Protein modification > phosphorylation > CMGC protein kinase superfamily > CDK protein kinase families > protein kinase (CDKE/CDK8)
Panicum hallii, MapMan bin assignment (PLAZA 5.0)

Identifier: 18.4.3.1.5
Parent bin: Protein modification > phosphorylation > CMGC protein kinase superfamily > CDK protein kinase families

Genes assigned to this bin (1):
- Pahal.9G366100
